Peptide hormone metabolism

Organism: Xenopus tropicalis
Source: Reactome R-XTR-2980736; GO: peptide metabolic process (GO:0006518)

Inferred computationally, by protein orthology, from the curated human pathway; names of forms and residue numbers follow that pathway's proteins.

References, PMID: 21805235, 2663045

Part of: Metabolism of proteins
Contains the pathways:
- Insulin processing
- Peptide hormone biosynthesis
- Metabolism of Angiotensinogen to Angiotensins
- Incretin synthesis, secretion, and inactivation

Members (sub-pathways included) (24): ace, ace2, agt, atp6ap2, cga, ctsd, ctsg, ctsz, enpep, ero1b, fshb, gcg, gip, inha, inhba, inhbb, inhbc.2, lep, mme, p4hb, ren, slc30a5, slc30a8, tshb